nitrate reduction II (assimilatory)

Organism: Panicum hallii
Source: PhalliiCyc enzyme list, placed on PMN pathways by enzyme name (computationally predicted pathway/genome database)

Identifier: PWY-381
Synonyms: nitrate assimilation
Pathway class: Nitrate Reduction
Evidence in the reference record: computational

Summary (from the reference record of this pathway):
In plants, nitrate is an important source of nitrogen. Nitrate assimilation begins with the uptake of nitrate from the soil by the root. Root epidermal and cortical cells are the first to actively transport nitrate into their cytosols. Nitrate then crosses the endodermis of the root and is released into the xylem. After long distance transport up the xylem, nitrate is again actively transported into the cells of the leaf. Once in the cell, nitrate can be stored in the vacuole (due to toxicity) or reduced to nitrite by the enzyme nitrate reductase (NR). Nitrite is transported into the chloroplast, where it is reduced to ammonia by nitrite reductase (NiR). The final step of the pathway is the incorporation of ammonia into glutamine by glutamine synthetase.

Reaction steps:
1. H+ + nitrate + NADH => nitrite + H2O + NAD+ (EC 1.7.1.1; NITRATE-REDUCTASE-NADH-RXN)
   enzyme: nitrate reductase, encoded by Pahal.1G285500, Pahal.1G414000, Pahal.6G233200, Pahal.6G233300
2. nitrite + 6 reduced ferredoxin [iron-sulfur] cluster + 8 H+ => ammonium + 2 H2O + 6 oxidized ferredoxin [iron-sulfur] cluster (EC 1.7.7.1; FERREDOXIN--NITRITE-REDUCTASE-RXN)
   enzyme: ferredoxin--nitrite reductase, encoded by Pahal.1G409800
3. ammonium + L-glutamate + ATP => H+ + L-glutamine + ADP + phosphate (EC 6.3.1.2; GLUTAMINESYN-RXN)
   enzyme: glutamine synthetase, encoded by Pahal.7G323200, Pahal.1G388800, Pahal.9G549500, Pahal.9G116000, Pahal.9G231100

Genes (10): Pahal.1G285500, Pahal.1G414000, Pahal.6G233200, Pahal.6G233300, Pahal.1G409800, Pahal.7G323200, Pahal.1G388800, Pahal.9G549500, Pahal.9G116000, Pahal.9G231100
